Organism: Microbotryum intermedium. Proteins placed by automatic annotation (unreviewed entries).

Sub-pathway: N(2)-acetyl-L-ornithine from L-glutamate
Step 1 of 4: amino-acid N-acetyltransferase (EC 2.3.1.1). Genes: BQ2448_1809 (A0A238FB33)
  L-glutamate + acetyl-CoA = N-acetyl-L-glutamate + CoA + H(+) [RHEA:24292]
Step 1 of 4: amino-acid N-acetyltransferase (EC 2.3.1.1); glutamate N-acetyltransferase (EC 2.3.1.35). Genes: BQ2448_1913 (A0A238FCM3)
  L-glutamate + acetyl-CoA = N-acetyl-L-glutamate + CoA + H(+) [RHEA:24292]
  N(2)-acetyl-L-ornithine + L-glutamate = N-acetyl-L-glutamate + L-ornithine [RHEA:15349]
Step 2 of 4: acetylglutamate kinase (EC 2.7.2.8). Genes: BQ2448_2396 (A0A238FE55)
  N-acetyl-L-glutamate + ATP = N-acetyl-L-glutamyl 5-phosphate + ADP [RHEA:14629]

Not placed at a step:
Other members. Genes: BQ2448_1924 (A0A238F9M0)

Pathway: L-arginine biosynthesis (amino-acid biosynthesis) in Microbotryum intermedium.
